Organism: Brachypodium distachyon
Source: MapMan bin assignment (PLAZA 5.0)

Genes assigned to this bin (2):
- LOC100833592 (40S ribosomal protein S24-1)
- LOC100846487 (40S ribosomal protein S24-1)

MapMan bin: Protein biosynthesis > ribosome biogenesis > small ribosomal subunit (SSU) > SSU proteome > component RPS24
Identifier: 17.1.3.1.25
Parent bin: Protein biosynthesis > ribosome biogenesis > small ribosomal subunit (SSU) > SSU proteome
